Clusters of the STRING functional association network
Organism: Alteromonas macleodii

Sulfite reductase activity, and Thiosulfate sulfurtransferase activity: glpE, AMN11970.1, cysH, cysI, AMN13002.1, AMN13290.1
Sulfate adenylyltransferase complex (ATP), and 3(2),5-bisphosphate nucleotidase CysQ: cysN, cysQ, cysC, cysD, cysQ-2
Ribosome: rpsJ, rplC, rplD, rplW, rplB, rpsS, rplV, rpsC, rplP, rpmC, rpsQ, rplM, rpsI, rpsB, rpsP, rpsO, rplQ, rpoA, rpsD, rpsK, rpsM, secY, rplO, rpmD, rpsE, rplR, rplF, rpsH, rpsN, rplE, rplX, rplN, rpsL
Mixed, incl. Folate biosynthesis, and Pantothenate and CoA biosynthesis: coaBC, coaD, ribA, AMN10430.1, AMN13723.1, AMN10694.1, acpS, queF, AMN11144.1, queC, queE, AMN11266.1, folX, AMN11730.1, folP, AMN11878.1, AMN12282.1, AMN12295.1, thiL, nusB, ribH, ribB, ribE, ribD, nrdR, tgt, queA, AMN12615.1, AMN13065.1, coaX, birA, murB, AMN13275.1, panB, panC, folE, queG, folE2
Mixed, incl. Pantothenate and CoA biosynthesis, and Folate biosynthesis: coaBC, coaD, ribA, AMN10430.1, AMN13723.1, AMN10694.1, acpS, AMN11144.1, AMN11266.1, folX, AMN11730.1, folP, AMN12282.1, AMN12295.1, thiL, nusB, ribH, ribB, ribE, ribD, nrdR, AMN12615.1, AMN13065.1, coaX, birA, murB, AMN13275.1, panB, panC, folE, folE2
Mixed, incl. Riboflavin metabolic process, and Tetrahydrofolate biosynthetic process: ribA, AMN10430.1, AMN13723.1, AMN10694.1, folX, AMN11730.1, folP, AMN12295.1, thiL, nusB, ribH, ribB, ribE, ribD, nrdR, AMN12615.1, AMN13065.1, AMN13275.1, folE, folE2
Riboflavin metabolic process, and Tetrahydrofolate biosynthetic process: ribA, AMN13723.1, AMN10694.1, folX, folP, thiL, nusB, ribH, ribB, ribE, ribD, nrdR, AMN13275.1, folE, folE2
rRNA-binding, and Peptide binding: rpsJ, rplC, rplD, rplW, rplB, rpsS, rplV, rpsC, rplP, rpmC, rpsQ, rplM, secY, rplO, rpmD, rpsE, rplR, rplF, rpsH, rpsN, rplE, rplX, rplN
Riboflavin metabolic process: ribA, ribH, ribB, ribE, ribD
Tetrahydrofolate biosynthetic process, and Dihydroneopterin aldolase: AMN13723.1, AMN10694.1, folX, folP, AMN13275.1, folE, folE2
Adenylate cyclase activity, and Crp-type HTH domain: AMN10430.1, AMN11730.1, AMN12295.1, AMN12615.1, AMN13065.1
rRNA-binding: rpsJ, rplC, rplD, rplW, rplB, rpsS, rplV, rplP, rpmC, rpsQ
Pantothenate and CoA biosynthesis: coaBC, coaD, acpS, AMN11144.1, AMN11266.1, AMN12282.1, coaX, birA, murB, panB, panC
Coenzyme A biosynthetic process, and HTH domain: coaBC, coaD, coaX, birA, murB
Mixed, incl. Methylation, and Small ribosomal subunit: rpsJ, rplC, rplD, rpsS, rpsQ
Queuosine metabolic process: queF, queC, queE, AMN11878.1, tgt, queA, queG
Mixed, incl. Citrate cycle (TCA cycle), and Valine, leucine and isoleucine biosynthesis: ilvE, acnA, maeA, ilvB, ilvH, AMN10716.1, acnB, leuD, leuC, leuB, leuA, AMN10949.1, oadG, oadA, AMN11076.1, AMN11091.1, AMN11722.1, ppsA, AMN11735.1, gltA, AMN11838.1, sdhD, sdhA, sdhB, sucA, sucB, sucC, sucD, AMN11868.1, AMN11906.1, AMN11909.1, AMN11910.1, AMN11911.1, dld, lpdA, aceF, aceE, AMN12829.1, prpB, AMN12831.1, acnD, AMN12833.1, aspA, lldD, dld-2, ppc, mdh, AMN13252.1, AMN13358.1, pckA, AMN13556.1, ilvA, ilvD, ilvC
Citrate cycle (TCA cycle), and Propionate metabolic process: acnA, AMN10716.1, acnB, AMN10949.1, AMN11091.1, AMN11735.1, gltA, AMN11838.1, sdhD, sdhA, sdhB, sucA, sucB, sucC, sucD, AMN11909.1, AMN11910.1, AMN11911.1, lpdA, aceF, aceE, AMN12829.1, prpB, AMN12831.1, acnD, AMN12833.1, AMN13556.1
Citrate cycle (TCA cycle), and e3 binding domain: AMN11091.1, AMN11838.1, sdhD, sdhA, sdhB, sucA, sucB, sucC, sucD, AMN11909.1, AMN11910.1, AMN11911.1, lpdA, aceF, aceE, AMN13556.1
Succinate dehydrogenase activity, and Succinyl-CoA synthetase-like: AMN11838.1, sdhD, sdhA, sdhB, sucC, sucD
Mixed, incl. e3 binding domain, and Oxidoreductase activity, acting on the aldehyde or oxo group of donors, disulfide as acceptor: AMN11091.1, AMN11909.1, AMN11910.1, AMN11911.1, lpdA, aceF, aceE
Mixed, incl. Citrate dehydratase activity, and Citrate synthase: acnA, AMN10716.1, acnB, AMN10949.1, AMN11735.1, gltA, AMN12829.1, prpB, AMN12831.1, acnD, AMN12833.1
Citrate dehydratase activity, and Citrate synthase: acnA, AMN10716.1, acnB, AMN10949.1, AMN11735.1, gltA
Propionate metabolic process, and GntR, C-terminal: AMN12829.1, prpB, AMN12831.1, acnD, AMN12833.1
Valine, leucine and isoleucine biosynthesis, and Pyruvate metabolism: ilvE, maeA, ilvB, ilvH, leuD, leuC, leuB, leuA, oadG, oadA, AMN11076.1, AMN11722.1, ppsA, AMN11868.1, AMN11906.1, dld, aspA, lldD, dld-2, ppc, mdh, AMN13252.1, AMN13358.1, pckA, ilvA, ilvD, ilvC
Pyruvate metabolism: maeA, oadG, oadA, AMN11076.1, AMN11722.1, ppsA, AMN11868.1, AMN11906.1, dld, aspA, lldD, dld-2, ppc, mdh, AMN13252.1, pckA
Mixed, incl. Malate metabolic process, and Fumarate hydratase activity: maeA, oadG, oadA, AMN11076.1, AMN11906.1, aspA, ppc, mdh, AMN13252.1, pckA
Malate metabolic process, and Fumarate hydratase activity: maeA, AMN11906.1, aspA, mdh, AMN13252.1
Decarboxylation-driven active transmembrane transporter activity, and Phosphoenolpyruvate carboxykinase activity: oadG, oadA, AMN11076.1, ppc, pckA
Valine, leucine and isoleucine biosynthesis: ilvB, ilvH, leuD, leuC, leuB, leuA, AMN13358.1, ilvC
Pentose phosphate pathway, and Glycolysis: fbp, gpmA, rpe, tkt, pgk, fda, eno, AMN11427.1, tpiA, pfkA, AMN12186.1, gnd, gap, AMN12192.1, AMN12193.1, glk, edd, pgl, zwf, AMN12198.1, AMN12199.1, rpiA, tal, pgi, AMN13069.1
Glycolytic process, and Pentose-phosphate shunt: fbp, gpmA, rpe, tkt, pgk, fda, eno, tpiA, pfkA, AMN12186.1, gnd, gap, AMN12199.1, rpiA, tal, pgi, AMN13069.1
Glycolytic process, and Glyceraldehyde 3-phosphate dehydrogenase, active site: fbp, gpmA, pgk, fda, eno, tpiA, pfkA, AMN12186.1, gap, AMN12199.1, tal, pgi
Glycolysis, and Glyceraldehyde 3-phosphate dehydrogenase, active site: gpmA, pgk, eno, tpiA, AMN12186.1, gap, AMN12199.1
Pentose phosphate pathway: fbp, fda, pfkA, tal, pgi
Pentose-phosphate shunt: rpe, tkt, gnd, rpiA, AMN13069.1
Glucose 6-phosphate metabolic process, and KDPG/KHG aldolase: AMN12193.1, glk, edd, pgl, zwf
Glyoxylate cycle, and ICL/PEPM domain: AMN12533.1, AMN12534.1, glcB, aceK, AMN13616.1
Mixed, incl. Fatty acid degradation, and Acyl-CoA dehydrogenase, middle domain: AMN10181.1, AMN10528.1, fadA, fadB, AMN10676.1, AMN10714.1, fadI, fadJ, AMN11229.1, prpE, ackA, pta, AMN11564.1, AMN11565.1, AMN11566.1, AMN11567.1, AMN11568.1, AMN11570.1, AMN11639.1, AMN11640.1, AMN11641.1, AMN11651.1, AMN11747.1, AMN11872.1, ivdE, fadE, AMN12069.1, AMN12083.1, AMN12090.1, AMN12091.1, AMN12092.1, AMN12116.1, AMN13825.1, AMN12117.1, AMN12118.1, AMN12156.1, AMN12277.1, AMN12299.1, AMN12325.1, AMN12345.1, AMN12465.1, AMN12577.1, AMN12597.1, AMN12611.1, fadH-2, AMN12919.1, AMN12955.1, mmsB, AMN12989.1, AMN13058.1, acs, AMN13306.1, AMN13936.1
Mixed, incl. Valine, leucine and isoleucine degradation, and Acyl-CoA dehydrogenase-like, C-terminal: AMN10181.1, AMN10528.1, fadA, fadB, AMN10676.1, fadI, fadJ, AMN11229.1, prpE, ackA, pta, AMN11564.1, AMN11565.1, AMN11566.1, AMN11567.1, AMN11568.1, AMN11570.1, AMN11639.1, AMN11640.1, AMN11641.1, AMN11651.1, AMN11872.1, ivdE, fadE, AMN12069.1, AMN12083.1, AMN12090.1, AMN12091.1, AMN12092.1, AMN12116.1, AMN13825.1, AMN12117.1, AMN12118.1, AMN12277.1, AMN12325.1, AMN12465.1, AMN12577.1, AMN12597.1, AMN12611.1, fadH-2, AMN12919.1, AMN12955.1, mmsB, AMN13058.1, acs
